Biotin biosynthesis in Venturia effusa

Class: Cofactor biosynthesis. Proteins placed by automatic annotation (unreviewed entries).

Other members. Genes: BIO2 (FKW77_001257, A0A517LAC9), FKW77_007777 (A0A517LBA3)
